FAD biosynthesis in Flavimobilis marinus

Class: Cofactor biosynthesis. Proteins placed by automatic annotation (unreviewed entries).

Sub-pathway: FAD from FMN
Step 1 of 1: FAD synthase (EC 2.7.7.2); riboflavin kinase (EC 2.7.1.26). Genes: SAMN04488035_0899 (A0A1I2E587)
  FMN + ATP + H(+) = FAD + diphosphate [RHEA:17237]
  riboflavin + ATP = FMN + ADP + H(+) [RHEA:14357]
